Organism: Shigella sonnei Ss046. Proteins placed by automatic annotation (unreviewed entries).

Sub-pathway: 1,4-dihydroxy-2-naphthoate from chorismate
Step 5 of 7: o-succinylbenzoate--CoA ligase (EC 6.2.1.26). Genes: menE (SSON_2321, Q3YZU6)
  2-succinylbenzoate + ATP + CoA = 2-succinylbenzoyl-CoA + AMP + diphosphate [RHEA:17009]
Step 6 of 7: 1,4-dihydroxy-2-naphthoyl-CoA synthase (EC 4.1.3.36). Genes: menB (SSON_2323, Q3YZU4)
  2-succinylbenzoyl-CoA + H(+) = 1,4-dihydroxy-2-naphthoyl-CoA + H2O [RHEA:26562]
Step 7 of 7: 1,4-dihydroxy-2-naphthoyl-CoA hydrolase (EC 3.1.2.28). Genes: menI (SSON_1470, Q3Z239)
  1,4-dihydroxy-2-naphthoyl-CoA + H2O = 1,4-dihydroxy-2-naphthoate + CoA + H(+) [RHEA:26309]

Pathway: 1,4-dihydroxy-2-naphthoate biosynthesis (quinol/quinone metabolism) in Shigella sonnei Ss046.
